Organism: Bordetella genomosp. 7. Proteins placed by automatic annotation (unreviewed entries).

Sub-pathway: precorrin-2 from uroporphyrinogen III
Step 1 of 1: uroporphyrinogen-III C-methyltransferase (EC 2.1.1.107); sirohydrochlorin ferrochelatase (EC 4.99.1.4); precorrin-2 dehydrogenase (EC 1.3.1.76). Genes: cysG (CAL19_13740, A0A261R018)
  uroporphyrinogen III + 2 S-adenosyl-L-methionine = precorrin-2 + 2 S-adenosyl-L-homocysteine + H(+) [RHEA:32459]
  siroheme + 2 H(+) = sirohydrochlorin + Fe(2+) [RHEA:24360]
  precorrin-2 + NAD(+) = sirohydrochlorin + NADH + 2 H(+) [RHEA:15613]

Sub-pathway: sirohydrochlorin from precorrin-2
Step 1 of 1: precorrin-2 dehydrogenase (EC 1.3.1.76). Genes: CAL19_15245 (A0A261QWS5)
  precorrin-2 + NAD(+) = sirohydrochlorin + NADH + 2 H(+) [RHEA:15613]

Not placed at a step:
Other members. Genes: CAL19_15340 (A0A261QX44)

Pathway: siroheme biosynthesis (porphyrin-containing compound metabolism) in Bordetella genomosp. 7.
